Organism: Methylacidimicrobium cyclopophantes. Proteins placed by automatic annotation (unreviewed entries).

Member: 3-oxoacyl-[acyl-carrier-protein] reductase (EC 1.1.1.100). Genes: fabG (MAMC_01618, A0A5E6MGV9)
  a (3R)-hydroxyacyl-[ACP] + NADP(+) = a 3-oxoacyl-[ACP] + NADPH + H(+) [RHEA:17397]
Member: beta-ketoacyl-[acyl-carrier-protein] synthase I (EC 2.3.1.41); beta-ketoacyl-[acyl-carrier-protein] synthase II (EC 2.3.1.179). Genes: fabF (MAMC_01616, A0A5E6MED0)
  a fatty acyl-[ACP] + malonyl-[ACP] + H(+) = a 3-oxoacyl-[ACP] + holo-[ACP] + CO2 [RHEA:22836]
  (9Z)-hexadecenoyl-[ACP] + malonyl-[ACP] + H(+) = 3-oxo-(11Z)-octadecenoyl-[ACP] + holo-[ACP] + CO2 [RHEA:55040]
Other members. Genes: accB/bccP (MAMC_01098, A0A5E6MB74), acpP (MAMC_01617, A0A5E6MEQ7)

Pathway: fatty acid biosynthesis (lipid metabolism) in Methylacidimicrobium cyclopophantes.
